A KEGG organism pathway
Organism: Eubacterium sulci (Prokaryotes > Bacteria > Clostridia > unclassified Anaerovoracaceae)
Derived from the reference map by orthology, which does not show that the pathway is active here.

Genes
ADJ67_03960: alginate regulatory protein [K19294]
ADJ67_07935: serine acetyltransferase [K00640; EC 2.3.1.30]

Name of this pathway: Exopolysaccharide biosynthesis - Eubacterium sulci
KEGG pathway euu00543
Class: Metabolism > Glycan biosynthesis and metabolism
